Organism: Paenibacillus sambharensis. Proteins placed by automatic annotation (unreviewed entries).

Sub-pathway: menaquinol from 1,4-dihydroxy-2-naphthoate
Step 2 of 2: demethylmenaquinone methyltransferase (EC 2.1.1.163). Genes: menG (DNH61_23195, A0A2W1L0S6)
  a 2-demethylmenaquinol + S-adenosyl-L-methionine = a menaquinol + S-adenosyl-L-homocysteine + H(+) [RHEA:42640]

Not placed at a step:
Member: futalosine hydrolase (EC 3.2.2.26). Genes: mqnB (DNH61_14805, A0A2W1LIM4)
  futalosine + H2O = dehypoxanthine futalosine + hypoxanthine [RHEA:25904]
Member: aminodeoxyfutalosine synthase (EC 2.5.1.120). Genes: mqnE (DNH61_18280, A0A2W1L4S4)
  3-[(1-carboxyvinyl)-oxy]benzoate + S-adenosyl-L-methionine + H2O = 6-amino-6-deoxyfutalosine + hydrogencarbonate + L-methionine + H(+) [RHEA:33075]
Member: cyclic dehypoxanthinyl futalosine synthase (EC 1.21.98.1). Genes: mqnC (DNH61_18115, A0A2W1L4N9)
  dehypoxanthine futalosine + S-adenosyl-L-methionine = cyclic dehypoxanthinylfutalosinate + 5'-deoxyadenosine + L-methionine + H(+) [RHEA:33083]
Member: 5,8-dihydroxy-2-naphthoate synthase (EC 4.1.99.29). Genes: mqnD (DNH61_14800, A0A2W1LST7)
  cyclic dehypoxanthinylfutalosinate = 1,4-dihydroxy-6-naphthoate + dihydroxyacetone [RHEA:33087]
Member: chorismate dehydratase (EC 4.2.1.151). Genes: mqnA (DNH61_23210, A0A2W1L5Z8)
  chorismate = 3-[(1-carboxyvinyl)-oxy]benzoate + H2O [RHEA:40051]

Pathway: menaquinone biosynthesis (quinol/quinone metabolism) in Paenibacillus sambharensis.
